Pathway: Biotin metabolism - Desulfobulbus oralis
KEGG pathway deo00780
Organism: Desulfobulbus oralis (Prokaryotes > Bacteria > Thermodesulfobacteriota > Desulfobulbus)
The steps and any description are KEGG's general ones. This genome's genes are matched to them by orthology.
Class: Metabolism > Metabolism of cofactors and vitamins

[Pimeloyl-ACP biosynthesis, BioC-BioH pathway, malonyl-ACP => pimeloyl-ACP (module M00572, complete in this genome)]
1) Malonyl-[acyl-carrier protein] => Malonyl-[acp] methyl ester. S-Adenosyl-L-methionine + Malonyl-[acyl-carrier protein] <=> S-Adenosyl-L-homocysteine + Malonyl-[acp] methyl ester (R09543, EC 2.1.1.197). Catalysed by malonyl-CoA O-methyltransferase: CAY53_04305.
2) Malonyl-[acp] methyl ester => 3-Ketoglutaryl-[acp] methyl ester. Malonyl-[acp] methyl ester + Malonyl-[acyl-carrier protein] <=> 3-Ketoglutaryl-[acp] methyl ester + CO2 + Acyl-carrier protein (R10115, EC 2.3.1.179, 2.3.1.41). Catalysed by 3-oxoacyl-[acyl-carrier-protein] synthase I: CAY53_03675; 3-oxoacyl-[acyl-carrier-protein] synthase II: CAY53_10340, CAY53_11725, CAY53_11730, CAY53_03965, CAY53_00340.
3) 3-Ketoglutaryl-[acp] methyl ester => 3-Hydroxyglutaryl-[acp] methyl ester. 3-Ketoglutaryl-[acp] methyl ester + NADPH + H+ <=> 3-Hydroxyglutaryl-[acp] methyl ester + NADP+ (R10116, EC 1.1.1.100). Catalysed by 3-oxoacyl-[acyl-carrier protein] reductase: CAY53_10320, CAY53_11675, CAY53_00350, CAY53_00880.
4) 3-Hydroxyglutaryl-[acp] methyl ester => Enoylglutaryl-[acp] methyl ester. 3-Hydroxyglutaryl-[acp] methyl ester <=> Enoylglutaryl-[acp] methyl ester + H2O (R10117, EC 4.2.1.59). Catalysed by 3-hydroxyacyl-[acyl-carrier-protein] dehydratase: CAY53_10315, CAY53_09150, CAY53_11710.
5) Enoylglutaryl-[acp] methyl ester => Glutaryl-[acp] methyl ester. Enoylglutaryl-[acp] methyl ester + NADPH + H+ <=> Glutaryl-[acp] methyl ester + NADP+ (R10118, EC 1.3.1.10). Catalysed by enoyl-[acyl-carrier protein] reductase I: CAY53_08345.
6) Glutaryl-[acp] methyl ester => 3-Ketopimeloyl-[acp] methyl ester. Glutaryl-[acp] methyl ester + Malonyl-[acyl-carrier protein] <=> 3-Ketopimeloyl-[acp] methyl ester + CO2 + Acyl-carrier protein (R10119, EC 2.3.1.179, 2.3.1.41). Catalysed by 3-oxoacyl-[acyl-carrier-protein] synthase I: CAY53_03675; 3-oxoacyl-[acyl-carrier-protein] synthase II: CAY53_10340, CAY53_11725, CAY53_11730, CAY53_03965, CAY53_00340.
7) 3-Ketopimeloyl-[acp] methyl ester => 3-Hydroxypimeloyl-[acp] methyl ester. 3-Ketopimeloyl-[acp] methyl ester + NADPH + H+ <=> 3-Hydroxypimeloyl-[acp] methyl ester + NADP+ (R10120, EC 1.1.1.100). Catalysed by 3-oxoacyl-[acyl-carrier protein] reductase: CAY53_10320, CAY53_11675, CAY53_00350, CAY53_00880.
8) 3-Hydroxypimeloyl-[acp] methyl ester => Enoylpimeloyl-[acp] methyl ester. 3-Hydroxypimeloyl-[acp] methyl ester <=> Enoylpimeloyl-[acp] methyl ester + H2O (R10121, EC 4.2.1.59). Catalysed by 3-hydroxyacyl-[acyl-carrier-protein] dehydratase: CAY53_10315, CAY53_09150, CAY53_11710.
9) Enoylpimeloyl-[acp] methyl ester => Pimeloyl-[acyl-carrier protein] methyl ester. Enoylpimeloyl-[acp] methyl ester + NADPH + H+ <=> Pimeloyl-[acyl-carrier protein] methyl ester + NADP+ (R10122, EC 1.3.1.10). Catalysed by enoyl-[acyl-carrier protein] reductase I: CAY53_08345.
10) Pimeloyl-[acyl-carrier protein] methyl ester => Pimeloyl-[acyl-carrier protein]. Pimeloyl-[acyl-carrier protein] methyl ester + H2O <=> Pimeloyl-[acyl-carrier protein] + Methanol (R09725, EC 3.1.1.85). Catalysed by pimeloyl-[acyl-carrier protein] methyl ester esterase: CAY53_04135.

[Biotin biosynthesis, BioU pathway, pimeloyl-ACP/CoA => biotin (module M00950, partly present)]
1) Pimeloyl-[acyl-carrier protein] => 8-Amino-7-oxononanoate. Pimeloyl-[acyl-carrier protein] + L-Alanine <=> 8-Amino-7-oxononanoate + Acyl-carrier protein + CO2 (R10124, EC 2.3.1.47). Catalysed by 8-amino-7-oxononanoate synthase: CAY53_01815.
2) New starting compound: Pimeloyl-CoA => 8-Amino-7-oxononanoate. Pimeloyl-CoA + L-Alanine <=> 8-Amino-7-oxononanoate + CoA + CO2 (R03210, EC 2.3.1.47). Catalysed by 8-amino-7-oxononanoate synthase: CAY53_01815.
3) 8-Amino-7-oxononanoate => 8-Amino-7-(carboxyamino)nonanoate. Reaction R12935. No gene is listed for this step.
4) 8-Amino-7-(carboxyamino)nonanoate => Dethiobiotin. 8-Amino-7-(carboxyamino)nonanoate + ATP <=> Dethiobiotin + ADP + Orthophosphate (R12934, EC 6.3.3.3). Catalysed by dethiobiotin synthetase: CAY53_04300.
5) Dethiobiotin => Biotin. Reaction R01078. No gene is listed for this step.

[Further reactions]
  7,8-Diaminononanoate => Dethiobiotin. ATP + 7,8-Diaminononanoate + CO2 <=> ADP + Orthophosphate + Dethiobiotin (R03182, EC 6.3.3.3). Catalysed by dethiobiotin synthetase: CAY53_04300.
  Biotin => Biotinyl-5'-AMP. ATP + Biotin <=> Diphosphate + Biotinyl-5'-AMP (R01074, EC 6.3.4.15). Catalysed by BirA family transcriptional regulator, biotin operon repressor / biotin---[acetyl-CoA-carboxylase] ligase: CAY53_04505.
  Biotinyl-5'-AMP => Holo-[carboxylase]. Biotinyl-5'-AMP + Apo-[carboxylase] <=> AMP + Holo-[carboxylase] (R05145, EC 6.3.4.15). Catalysed by BirA family transcriptional regulator, biotin operon repressor / biotin---[acetyl-CoA-carboxylase] ligase: CAY53_04505.

[Modules complete in this genome]
  Pimeloyl-ACP biosynthesis, BioC-BioH pathway, malonyl-ACP => pimeloyl-ACP (M00572)
